# Cell wall organisation > pectin > modification and degradation > polygalacturonase activities > non-catalytic polygalacturonase regulator

Organism: Helianthus annuus
Source: MapMan bin assignment (PLAZA 5.0)

Genes assigned to this bin (3):
- HanXRQChr05g0155581
- HanXRQChr12g0371501
- HanXRQChr16g0517251

Identifier: 21.3.5.1.4
Parent bin: Cell wall organisation > pectin > modification and degradation > polygalacturonase activities
